Pathway: Glycerolipid metabolism - Deinococcus radiodurans
KEGG pathway dra00561
Organism: Deinococcus radiodurans (Prokaryotes > Bacteria > Deinococcota > Deinococcus)
Genes are placed on KEGG's reference pathway by orthology. The organism may not use every step.
Class: Metabolism > Lipid metabolism

## Acylglycerol degradation (module M00098, complete in this genome)
Step 1: Triacylglycerol => 1,2-Diacyl-sn-glycerol. Triacylglycerol + H2O <=> 1,2-Diacyl-sn-glycerol + Fatty acid (R02250, EC 3.1.1.3). Catalysed by triacylglycerol lipase: DR_2078.
Step 2: 1,2-Diacyl-sn-glycerol => 1-Acylglycerol. 1,2-Diacyl-sn-glycerol + H2O <=> 1-Acylglycerol + Fatty acid (R02687, EC 3.1.1.3). Catalysed by triacylglycerol lipase: DR_2078.
Step 3: 1-Acylglycerol => Glycerol. 1-Acylglycerol + H2O <=> Glycerol + Fatty acid (R01351, EC 3.1.1.23). Catalysed by acylglycerol lipase: DR_1537.

## Further reactions
  Glycerol => sn-Glycerol 3-phosphate. ATP + Glycerol <=> ADP + sn-Glycerol 3-phosphate (R00847, EC 2.7.1.30). Catalysed by glycerol kinase: DR_1928.
  Acyl phosphate + sn-Glycerol 3-phosphate => 1-Acyl-sn-glycerol 3-phosphate. Acyl phosphate + sn-Glycerol 3-phosphate <=> 1-Acyl-sn-glycerol 3-phosphate + Orthophosphate (R12241, EC 2.3.1.275). Catalysed by acyl phosphate:glycerol-3-phosphate acyltransferase: DR_2021, DR_2270.
  1,2-Diacyl-sn-glycerol => Phosphatidate. ATP + 1,2-Diacyl-sn-glycerol <=> ADP + Phosphatidate (R02240, EC 2.7.1.107). Catalysed by diacylglycerol kinase (ATP): DR_2093.
  1,2-Diacyl-sn-glycerol => 3-D-Glucosyl-1,2-diacylglycerol. UDP-glucose + 1,2-Diacyl-sn-glycerol <=> UDP + 3-D-Glucosyl-1,2-diacylglycerol (R02689, EC 2.4.1.315). Catalysed by processive 1,2-diacylglycerol beta-glucosyltransferase: DR_1076.
  3-D-Glucosyl-1,2-diacylglycerol => Diglucosyldiacylglycerol. 3-D-Glucosyl-1,2-diacylglycerol + UDP-glucose <=> Diglucosyldiacylglycerol + UDP (R04377, EC 2.4.1.315). Catalysed by processive 1,2-diacylglycerol beta-glucosyltransferase: DR_1076.
  D-Glyceraldehyde <=> D-Glycerate. D-Glyceraldehyde + NAD+ + H2O <=> D-Glycerate + NADH + H+ (R01752, EC 1.2.1.3). Catalysed by aldehyde dehydrogenase (NAD+): DR_A0126.
  D-Glycerate => 2-Phospho-D-glycerate. D-Glycerate + ATP <=> 2-Phospho-D-glycerate + ADP (R08572, EC 2.7.1.165). Catalysed by glycerate 2-kinase: DR_1157.
  Acyl-[acyl-carrier protein] => Acyl phosphate. Acyl-[acyl-carrier protein] + Orthophosphate <=> Acyl phosphate + Acyl-carrier protein (R12240, EC 2.3.1.274). Catalysed by phosphate acyltransferase: plsX (DR_1996).

## Compounds on the reference map, across all species
UDP-glucose; Acyl-CoA; sn-Glycerol 3-phosphate; D-Glucose 1-phosphate; Glycerone phosphate; Glycerol; Fatty acid; Acyl-[acyl-carrier protein]; Glycerone; 3-Phospho-D-glycerate; D-Glycerate; Phosphatidate; Triacylglycerol; D-Glyceraldehyde; 2-Phospho-D-glycerate; 1,2-Diacyl-sn-glycerol; 1-Acyl-sn-glycerol 3-phosphate; 3-Hydroxypropanal; 1-Acylglycerol; Acyl phosphate; Propane-1,3-diol; 1,2-Diacyl-3-beta-D-galactosyl-sn-glycerol; 3-D-Glucosyl-1,2-diacylglycerol; 2-Acyl-3-O-(beta-D-galactosyl)-sn-glycerol; 1,2-Diacyl-3-[3-(alpha-D-N-acetylneuraminyl)-beta-D-galactosyl]-sn-glycerol; 3-beta-D-Galactosyl-sn-glycerol; Digalactosyl-diacylglycerol; Acyl1-monogalactosyl-diacylglycerol; Diglucosyldiacylglycerol; Glycerophosphoglycoglycerolipid; Lipoteichoic acid; 1,2-Diacyl-3-alpha-D-glucosyl-sn-glycerol; alpha-Kojibiosyldiacylglycerol; UDP-6-sulfoquinovose; Sulfoquinovosyldiacylglycerol; Glycerophosphoglycoglycerolipid; Lipoteichoic acid; 1,2-Diacyl-3-O-[beta-D-galactosyl-(1->6)-beta-D-galactosyl]-sn-glycerol

## Modules complete in this genome
  Acylglycerol degradation (M00098)

## Related pathways
  Glycolysis / Gluconeogenesis; Fatty acid degradation; Glycerophospholipid metabolism
